(R)-mevalonate biosynthesis in Puccinia sorghi

Class: Metabolic intermediate biosynthesis. Proteins placed by automatic annotation (unreviewed entries).

Sub-pathway: (R)-mevalonate from acetyl-CoA
Step 3 of 3: hydroxymethylglutaryl-CoA reductase (NADPH) (EC 1.1.1.34). Genes: VP01_93g2 (A0A0L6U6T0)
  (R)-mevalonate + 2 NADP(+) + CoA = (3S)-3-hydroxy-3-methylglutaryl-CoA + 2 NADPH + 2 H(+) [RHEA:15989]
